# Protein homeostasis > ubiquitin-proteasome system > 26S proteasome > 19S regulatory particle > non-ATPase components > regulatory component RPN8

Organism: Tarenaya hassleriana
Source: MapMan bin assignment (PLAZA 5.0)

Genes assigned to this bin (4):
THA.LOC104826857, THA.LOC104823142, THA.LOC104816559, THA.LOC104804885

Identifier: 19.2.5.2.2.7
Parent bin: Protein homeostasis > ubiquitin-proteasome system > 26S proteasome > 19S regulatory particle > non-ATPase components
